Organism: Homo sapiens

Components:
- CST5 (Cystatin-D, UniProt P28325)
- RAB3GAP1 (Rab3 GTPase-activating protein catalytic subunit, UniProt Q15042)
- SIRT2 (NAD-dependent protein deacetylase sirtuin-2, UniProt Q8IXJ6)
- RAB3GAP2 (Rab3 GTPase-activating protein non-catalytic subunit, UniProt Q9H2M9)
- GPAM (Glycerol-3-phosphate acyltransferase 1, mitochondrial, UniProt Q9HCL2)

hu.MAP: huMAP3_07014.1
Evidence: machine learning method evidence used in automatic assertion (ECO:0008004)

Complex: Predicted complex CST5-GPAM-RAB3GAP1-RAB3GAP2 and others
Complex Portal accession: CPX-17287